Protein lipoylation via exogenous pathway in Notodromas monacha

Class: Protein modification. Proteins placed by automatic annotation (unreviewed entries).

Other members. Genes: NMOB1V02_LOCUS2893 (A0A7R9BIB2)
